# Sem1
Organism: Mus musculus (translated from human by orthology)
Evidence: text mining, prediction, high-throughput screens or automatic expansion of pathway diagrams; not curated as such by hand
Identifier: P60897
Protein name: 26S proteasome complex subunit SEM1

Text-mined or predicted regulation:
- Transcription factors without a cited paper, each regulates transcription of Sem1: Ahr, Ar, Cebpa, Nme2, Pax8, Pdx1, Sox2, Tp63, Tp73, Znf750 [ReMap, DoRothEA confidence D]